Pathway: Lipopolysaccharide biosynthesis - Phoenix dactylifera (date palm)
KEGG pathway pda00540
Organism: Phoenix dactylifera (date palm) (Eukaryotes > Plants > Monocots > Palm family)
Projected from a reference pathway through KEGG orthologs, so not all of it need apply to this organism.
Class: Metabolism > Glycan biosynthesis and metabolism

Lipopolysaccharide (LPS) is the major component of the outer membrane of Gram-negative bacteria consisting of three domains: a hydrophobic anchor called lipid A, a non-repeating core oligosaccharide (OS) and a repetitive glycan polymer called O-antigen or O-polysaccharide (O-PS). The enzymes for the biosynthesis of lipid A are well conserved among Gram-negative bacterial species. The core OS connecting lipid A with O-antigen is divided into inner and outer parts. Five core types, K-12 and R1-R4, are identified in Escherichia coli, with the common inner part composed of Kdo (ketodeoxyoctulosonic acid) and Hep (heptose) residues and the outer part made of various sugar residues. O-antigen is the most variable part used for serotyping of pathogenic Escherichia coli, where about 170 types are known. All three domains are involved in toxicity, pathogenicity, antimicrobial resistance and other activities.

[KDO2-lipid A biosynthesis, Raetz pathway, LpxL-LpxM type (module M00060, partly present)]
(1) UDP-N-acetyl-alpha-D-glucosamine => UDP-3-O-(3-hydroxytetradecanoyl)-N-acetylglucosamine. (3R)-3-Hydroxytetradecanoyl-[acyl-carrier protein] + UDP-N-acetyl-alpha-D-glucosamine <=> Acyl-carrier protein + UDP-3-O-(3-hydroxytetradecanoyl)-N-acetylglucosamine (R04567, EC 2.3.1.129). Catalysed by UDP-N-acetylglucosamine acyltransferase: LPXA (103711199).
(2) UDP-3-O-(3-hydroxytetradecanoyl)-N-acetylglucosamine => UDP-3-O-(3-hydroxytetradecanoyl)-D-glucosamine. UDP-3-O-(3-hydroxytetradecanoyl)-N-acetylglucosamine + H2O <=> UDP-3-O-(3-hydroxytetradecanoyl)-D-glucosamine + Acetate (R04587, EC 3.5.1.108). Catalysed by UDP-3-O-[3-hydroxymyristoyl] N-acetylglucosamine deacetylase: 103701142.
(3) UDP-3-O-(3-hydroxytetradecanoyl)-D-glucosamine => UDP-2,3-bis(3-hydroxytetradecanoyl)glucosamine. UDP-3-O-(3-hydroxytetradecanoyl)-D-glucosamine + (3R)-3-Hydroxytetradecanoyl-[acyl-carrier protein] <=> UDP-2,3-bis(3-hydroxytetradecanoyl)glucosamine + Acyl-carrier protein (R04550, EC 2.3.1.191). Catalysed by UDP-3-O-[3-hydroxymyristoyl] glucosamine N-acyltransferase: 103715489.
(4) UDP-2,3-bis(3-hydroxytetradecanoyl)glucosamine => Lipid X. Reaction R04549. No gene is listed for this step.
(5) UDP-2,3-bis(3-hydroxytetradecanoyl)glucosamine + Lipid X => Lipid A disaccharide. UDP-2,3-bis(3-hydroxytetradecanoyl)glucosamine + Lipid X <=> UDP + Lipid A disaccharide (R04606, EC 2.4.1.182). Catalysed by lipid-A-disaccharide synthase: LPXB (103705962).
(6) Lipid A disaccharide => 2,3,2'3'-Tetrakis(3-hydroxytetradecanoyl)-D-glucosaminyl-1,6-beta-D-glucosamine 1,4'-bisphosphate. ATP + Lipid A disaccharide <=> ADP + 2,3,2'3'-Tetrakis(3-hydroxytetradecanoyl)-D-glucosaminyl-1,6-beta-D-glucosamine 1,4'-bisphosphate (R04657, EC 2.7.1.130). Catalysed by tetraacyldisaccharide 4'-kinase: LPXK (103720489).
(7) 2,3,2'3'-Tetrakis(3-hydroxytetradecanoyl)-D-glucosaminyl-1,6-beta-D-glucosamine 1,4'-bisphosphate => 3-Deoxy-D-manno-octulosonyl-lipid IV(A). 2,3,2'3'-Tetrakis(3-hydroxytetradecanoyl)-D-glucosaminyl-1,6-beta-D-glucosamine 1,4'-bisphosphate + CMP-3-deoxy-D-manno-octulosonate <=> 3-Deoxy-D-manno-octulosonyl-lipid IV(A) + CMP (R04658, EC 2.4.99.12). Catalysed by 3-deoxy-D-manno-octulosonic-acid transferase: KDTA (103696405).
(8) 3-Deoxy-D-manno-octulosonyl-lipid IV(A) => KDO2-lipid IVA. 3-Deoxy-D-manno-octulosonyl-lipid IV(A) + CMP-3-deoxy-D-manno-octulosonate <=> KDO2-lipid IVA + CMP (R05074, EC 2.4.99.13). Catalysed by 3-deoxy-D-manno-octulosonic-acid transferase: KDTA.
(9) KDO2-lipid IVA => Lauroyl-KDO2-lipid IV(A). Reaction R05146. No gene is listed for this step.
(10) Lauroyl-KDO2-lipid IV(A) => KDO2-lipid A. Reaction R05075. No gene is listed for this step.

[Further reactions]
  3-Deoxy-D-manno-octulosonyl-lipid IV(A) + CMP-3-deoxy-D-manno-octulosonate <=> Di[3-deoxy-D-manno-octulosonyl]-lipid IV(A) + CMP (R06285, EC 2.4.99.13). Catalysed by 3-deoxy-D-manno-octulosonic-acid transferase: KDTA.

[Compounds on the reference map, across all species]
UDP-N-acetyl-alpha-D-glucosamine; Acyl-carrier protein; 3-Deoxy-D-manno-octulosonate; Octadecanoyl-[acyl-carrier protein]; CMP-3-deoxy-D-manno-octulosonate; UDP-2,3-bis(3-hydroxytetradecanoyl)glucosamine; UDP-3-O-(3-hydroxytetradecanoyl)-N-acetylglucosamine; Lipid X; 2,3,2'3'-Tetrakis(3-hydroxytetradecanoyl)-D-glucosaminyl-1,6-beta-D-glucosamine 1,4'-bisphosphate; Lipid A disaccharide; Dodecanoyl-[acyl-carrier protein]; Tetradecanoyl-[acp]; UDP-3-O-(3-hydroxytetradecanoyl)-D-glucosamine; 3-Deoxy-D-manno-octulosonyl-lipid IV(A); KDO2-lipid IVA; KDO2-lipid A; Lauroyl-KDO2-lipid IV(A); ADP-L-glycero-beta-D-manno-heptose; Undecaprenyl phosphate alpha-L-Ara4N; 4-O-Phospho-alpha-Kdo-(2->6)-lipid IVA; Lipid IIA; alpha-Kdo-(2->4)-alpha-Kdo-(2->6)-[4-P-L-Ara4N]-lipid A; (9Z)-Hexadec-9-enoyl-KDO2-lipid IV(A); KDO2-lipid A 1-diphosphate; PEtN-KDO2-lipid A; KDO2-lipid A 1-(2-aminoethyl diphosphate); KDO2-lipid A 1,4'-bis(2-aminoethyl diphosphate); Lipid IVB; Deacyl-lipid IVB; Deacyl-lipid IVA; H. pylori KDO2-lipid A; Palmitoleoyl-myristoyl-KDO2-lipid A; 3'-O-Deacylated KDO2-lipid A; C16-KDO2-lipid A; 1-Dephospho-KDO2-lipid A; 1-PEtN-KDO2-lipid A; 1-PEtN-KDO-lipid A; 4'-Dephosphorylated 1-PEtN-KDO-lipid A; H. pylori KDO-lipid A; Stearoyl-KDO2-lipid IVA; Lipid IIB; (S)-2-Hydroxymyristate-modified lipid A; H. pylori KDO2-lipid IVA

[Related pathways]
  Amino sugar and nucleotide sugar metabolism; Biosynthesis of various nucleotide sugars
